(R)-pantothenate biosynthesis in Falsibacillus pallidus

Class: Cofactor biosynthesis. Proteins placed by automatic annotation (unreviewed entries).

Sub-pathway: (R)-pantoate from 3-methyl-2-oxobutanoate
Step 1 of 2: 3-methyl-2-oxobutanoate hydroxymethyltransferase (EC 2.1.2.11). Genes: panB (DFR59_10467, A0A370GH81)
  (6R)-5,10-methylene-5,6,7,8-tetrahydrofolate + 3-methyl-2-oxobutanoate + H2O = 2-dehydropantoate + (6S)-5,6,7,8-tetrahydrofolate [RHEA:11824]
Step 2 of 2: 2-dehydropantoate 2-reductase (EC 1.1.1.169). Genes: DFR59_10228 (A0A370GSC2), DFR59_101219 (A0A370GVK5)
  (R)-pantoate + NADP(+) = 2-dehydropantoate + NADPH + H(+) [RHEA:16233]

Sub-pathway: beta-alanine from L-aspartate
Step 1 of 1: aspartate 1-decarboxylase (EC 4.1.1.11). Genes: panD (DFR59_10469, A0A370GIJ6)
  L-aspartate + H(+) = beta-alanine + CO2 [RHEA:19497]

Sub-pathway: (R)-pantothenate from (R)-pantoate and beta-alanine
Step 1 of 1: pantoate--beta-alanine ligase (AMP-forming) (EC 6.3.2.1). Genes: panC (DFR59_10468, A0A370GGU2)
  (R)-pantoate + beta-alanine + ATP = (R)-pantothenate + AMP + diphosphate + H(+) [RHEA:10912]
